Organism: Lupinus albus
Source: MapMan bin assignment (PLAZA 5.0)

Chalcone synthase activity (9):
Lalb_Chr02g0156871, Lalb_Chr05g0211281, Lalb_Chr05g0216711, Lalb_Chr07g0186761, Lalb_Chr09g0320251, Lalb_Chr09g0320261, Lalb_Chr09g0326261, Lalb_Chr16g0376591, Lalb_Chr19g0139921

MapMan bin: Secondary metabolism > phenolics > flavonoid biosynthesis > chalcones
Identifier: 9.2.2.2
Parent bin: Secondary metabolism > phenolics > flavonoid biosynthesis
Child terms with annotated genes: Secondary metabolism > phenolics > flavonoid biosynthesis > chalcones > chalcone synthase activity (9)
